Pathway: Folate biosynthesis - Monomorium pharaonis (pharaoh ant)
KEGG pathway mpha00790
Organism: Monomorium pharaonis (pharaoh ant) (Eukaryotes > Animals > Insects > Hymenoptera)
Projected from a reference pathway through KEGG orthologs, so not all of it need apply to this organism.
Class: Metabolism > Metabolism of cofactors and vitamins

## Tetrahydrobiopterin biosynthesis, GTP => BH4 (module M00842, complete in this genome)
1) GTP => Formamidopyrimidine nucleoside triphosphate. GTP + H2O <=> Formamidopyrimidine nucleoside triphosphate (R00428, EC 3.5.4.16). Catalysed by GTP cyclohydrolase IA: Pu (105828343).
2) Formamidopyrimidine nucleoside triphosphate => 2,5-Diaminopyrimidine nucleoside triphosphate. Formamidopyrimidine nucleoside triphosphate + H2O <=> 2,5-Diaminopyrimidine nucleoside triphosphate + Formate (R05046, EC 3.5.4.16). Catalysed by GTP cyclohydrolase IA: Pu.
3) 2,5-Diaminopyrimidine nucleoside triphosphate <=> 2,5-Diamino-6-(5'-triphosphoryl-3',4'-trihydroxy-2'-oxopentyl)-amino-4-oxopyrimidine (R05048, EC 3.5.4.16). Catalysed by GTP cyclohydrolase IA: Pu.
4) 2,5-Diamino-6-(5'-triphosphoryl-3',4'-trihydroxy-2'-oxopentyl)-amino-4-oxopyrimidine => 7,8-Dihydroneopterin 3'-triphosphate. 7,8-Dihydroneopterin 3'-triphosphate + H2O <=> 2,5-Diamino-6-(5'-triphosphoryl-3',4'-trihydroxy-2'-oxopentyl)-amino-4-oxopyrimidine (R04639, EC 3.5.4.16). Catalysed by GTP cyclohydrolase IA: Pu.
5) 7,8-Dihydroneopterin 3'-triphosphate => 6-Pyruvoyltetrahydropterin. 7,8-Dihydroneopterin 3'-triphosphate <=> 6-Pyruvoyltetrahydropterin + Triphosphate (R04286, EC 4.2.3.12). Catalysed by 6-pyruvoyltetrahydropterin/6-carboxytetrahydropterin synthase: purple (105832860).
6) 6-Pyruvoyltetrahydropterin => Tetrahydrobiopterin. Tetrahydrobiopterin + 2 NADP+ <=> 6-Pyruvoyltetrahydropterin + 2 NADPH + 2 H+ (R08208, EC 1.1.1.153). Catalysed by sepiapterin reductase: Sptr (105828484).

## Tetrahydrofolate biosynthesis, GTP => THF (module M00126, partly present)
1) GTP => Formamidopyrimidine nucleoside triphosphate. Reaction R00428 (Pu), as in step 1 of module M00842.
2) Formamidopyrimidine nucleoside triphosphate => 2,5-Diaminopyrimidine nucleoside triphosphate. Reaction R05046 (Pu), as in step 2 of module M00842.
3) 2,5-Diaminopyrimidine nucleoside triphosphate => 2,5-Diamino-6-(5'-triphosphoryl-3',4'-trihydroxy-2'-oxopentyl)-amino-4-oxopyrimidine. Reaction R05048 (Pu), as in step 3 of module M00842.
4) 2,5-Diamino-6-(5'-triphosphoryl-3',4'-trihydroxy-2'-oxopentyl)-amino-4-oxopyrimidine => 7,8-Dihydroneopterin 3'-triphosphate. Reaction R04639 (Pu), as in step 4 of module M00842.
5) 7,8-Dihydroneopterin 3'-triphosphate => Dihydroneopterin phosphate. Reaction R04638. No gene is listed for this step.
6) Dihydroneopterin phosphate => 7,8-Dihydroneopterin. Reaction R04621. No gene is listed for this step.
- Alternative to steps 5-6: 7,8-Dihydroneopterin 3'-triphosphate => 7,8-Dihydroneopterin. 7,8-Dihydroneopterin 3'-triphosphate + 3 H2O <=> 7,8-Dihydroneopterin + 3 Orthophosphate (R04620, EC 3.1.3.1). Catalysed by alkaline phosphatase: 105829069, 105832228, 105832288.
7) 7,8-Dihydroneopterin => 6-(Hydroxymethyl)-7,8-dihydropterin. Reaction R03504. No gene is listed for this step.
8) 6-(Hydroxymethyl)-7,8-dihydropterin => 6-Hydroxymethyl-7,8-dihydropterin diphosphate. Reaction R03503. No gene is listed for this step.
9) From the product of step 7: 6-(Hydroxymethyl)-7,8-dihydropterin => Dihydropteroate. Reaction R03066. No gene is listed for this step.
10) From the product of step 8: 6-Hydroxymethyl-7,8-dihydropterin diphosphate => Dihydropteroate. Reaction R03067. No gene is listed for this step.
11) Dihydropteroate => Dihydrofolate. ATP + Dihydropteroate + L-Glutamate <=> ADP + Orthophosphate + Dihydrofolate (R02237, EC 6.3.2.17). Catalysed by folylpolyglutamate synthase: Fpgs1 (105831961).
12) Dihydrofolate <=> Tetrahydrofolate. Tetrahydrofolate + NAD+ <=> Dihydrofolate + NADH + H+ (R00936, EC 1.5.1.3). Catalysed by dihydrofolate reductase: Dhfr (105838132). Alternatively: Tetrahydrofolate + NADP+ <=> Dihydrofolate + NADPH + H+ (R00939, EC 1.5.1.3). Catalysed by dihydrofolate reductase: Dhfr.

## Further reactions
- 7,8-Dihydroneopterin 3'-triphosphate => 6-Carboxy-5,6,7,8-tetrahydropterin. 7,8-Dihydroneopterin 3'-triphosphate + H2O <=> 6-Carboxy-5,6,7,8-tetrahydropterin + Acetaldehyde + Triphosphate (R09959, EC 4.1.2.50). Catalysed by 6-pyruvoyltetrahydropterin/6-carboxytetrahydropterin synthase: purple.
- Molybdopterin => Adenylated molybdopterin. ATP + Molybdopterin <=> Diphosphate + Adenylated molybdopterin (R09726, EC 2.7.7.75). Catalysed by gephyrin: 105828810, 105833998, 105834006, 105836710, 105838268, cin (105840053), 114254071, 118648357.
- Adenylated molybdopterin => Molybdoenzyme molybdenum cofactor. Adenylated molybdopterin + Molybdate <=> Molybdoenzyme molybdenum cofactor + AMP + H2O (R09735, EC 2.10.1.1). Catalysed by gephyrin: 105828810, 105833998, 105834006, 105836710, 105838268, cin, 114254071, 118648357.
- Dihydrofolate <=> Folate. Dihydrofolate + NAD+ <=> Folate + NADH + H+ (R02235, EC 1.5.1.3). Catalysed by dihydrofolate reductase: Dhfr.
- Folate => Tetrahydrofolate. Tetrahydrofolate + 2 NAD+ <=> Folate + 2 NADH + 2 H+ (R00937, EC 1.5.1.3). Catalysed by dihydrofolate reductase: Dhfr.
- Tetrahydrofolate <=> THF-L-glutamate. ATP + Tetrahydrofolate + L-Glutamate <=> ADP + Orthophosphate + THF-L-glutamate (R00942, EC 6.3.2.17). Catalysed by folylpolyglutamate synthase: Fpgs1.
- Folate => Tetrahydrofolate. Tetrahydrofolate + 2 NADP+ <=> Folate + 2 NADPH + 2 H+ (R00940, EC 1.5.1.3). Catalysed by dihydrofolate reductase: Dhfr.
- Dihydrofolate <=> Folate. Dihydrofolate + NADP+ <=> Folate + NADPH + H+ (R02236, EC 1.5.1.3). Catalysed by dihydrofolate reductase: Dhfr.
- 6-Pyruvoyltetrahydropterin => 6-Lactoyl-5,6,7,8-tetrahydropterin. 6-Lactoyl-5,6,7,8-tetrahydropterin + NADP+ <=> 6-Pyruvoyltetrahydropterin + NADPH + H+ (R04285, EC 1.1.1.184, 1.1.1.21). Catalysed by aldehyde reductase: 105838529; carbonyl reductase 1: 105834151.
- 6-Lactoyl-5,6,7,8-tetrahydropterin => Tetrahydrobiopterin. Tetrahydrobiopterin + NADP+ <=> 6-Lactoyl-5,6,7,8-tetrahydropterin + NADPH + H+ (R01813, EC 1.1.1.153). Catalysed by sepiapterin reductase: Sptr.
- Tetrahydrobiopterin => 4a-Hydroxytetrahydrobiopterin. L-Phenylalanine + Tetrahydrobiopterin + Oxygen <=> L-Tyrosine + 4a-Hydroxytetrahydrobiopterin (R07211, EC 1.14.16.1). Catalysed by phenylalanine-4-hydroxylase: Hn (105834905).
- 4a-Hydroxytetrahydrobiopterin => Dihydrobiopterin. 4a-Hydroxytetrahydrobiopterin <=> Dihydrobiopterin + H2O (R04734, EC 4.2.1.96). Catalysed by 4a-hydroxytetrahydrobiopterin dehydratase: Pcd (105838513).
- Dihydrobiopterin <=> Tetrahydrobiopterin. Dihydrobiopterin + NADH + H+ <=> Tetrahydrobiopterin + NAD+ (R01793, EC 1.5.1.34). Catalysed by dihydropteridine reductase: Dhpr (105841141).
- Tetrahydrobiopterin => 4a-Hydroxytetrahydrobiopterin. L-Tyrosine + Tetrahydrobiopterin + Oxygen <=> 3,4-Dihydroxy-L-phenylalanine + 4a-Hydroxytetrahydrobiopterin (R07212, EC 1.14.16.2). Catalysed by tyrosine 3-monooxygenase: ple (105838942).
- Tetrahydrobiopterin => 4a-Hydroxytetrahydrobiopterin. L-Tryptophan + Tetrahydrobiopterin + Oxygen <=> 5-Hydroxy-L-tryptophan + 4a-Hydroxytetrahydrobiopterin (R07213, EC 1.14.16.4). Catalysed by tryptophan 5-monooxygenase: Trhn (105839937).
- Dihydrobiopterin <=> Tetrahydrobiopterin. Dihydrobiopterin + NADPH + H+ <=> Tetrahydrobiopterin + NADP+ (R01794, EC 1.5.1.34). Catalysed by dihydropteridine reductase: Dhpr.
- 7,8-Dihydrobiopterin => Tetrahydrobiopterin. Tetrahydrobiopterin + NADP+ <=> 7,8-Dihydrobiopterin + NADPH + H+ (R11765, EC 1.5.1.3). Catalysed by dihydrofolate reductase: Dhfr.
- Sepiapterin => 7,8-Dihydrobiopterin. 7,8-Dihydrobiopterin + NADP+ <=> Sepiapterin + NADPH + H+ (R02975, EC 1.1.1.153, 1.1.1.184). Catalysed by sepiapterin reductase: Sptr; carbonyl reductase 1: 105834151.
- 6-Pyruvoyltetrahydropterin => 6-(1'-Hydroxy-2'-oxopropyl)-tetrahydropterin. 6-(1'-Hydroxy-2'-oxopropyl)-tetrahydropterin + NADP+ <=> 6-Pyruvoyltetrahydropterin + NADPH + H+ (R11763, EC 1.1.1.153). Catalysed by sepiapterin reductase: Sptr.
- 6-(1'-Hydroxy-2'-oxopropyl)-tetrahydropterin => Tetrahydrobiopterin. Tetrahydrobiopterin + NADP+ <=> 6-(1'-Hydroxy-2'-oxopropyl)-tetrahydropterin + NADPH + H+ (R11764, EC 1.1.1.21). Catalysed by aldehyde reductase: 105838529.
- Molybdoenzyme molybdenum cofactor => Thio-molybdenum cofactor. Molybdoenzyme molybdenum cofactor + L-Cysteine + Reduced acceptor + H+ <=> Thio-molybdenum cofactor + L-Alanine + H2O + Acceptor (R11583, EC 2.8.1.9). Catalysed by molybdenum cofactor sulfurtransferase: mal (105836664).
- THF-polyglutamate <=> THF-polyglutamate. ATP + THF-polyglutamate(n) + L-Glutamate <=> ADP + Orthophosphate + THF-polyglutamate(n+1) (R04241, EC 6.3.2.17). Catalysed by folylpolyglutamate synthase: Fpgs1.
- THF-polyglutamate => Tetrahydrofolate. THF-polyglutamate + (n-1) H2O <=> Tetrahydrofolate + (n-1) L-Glutamate (R04242, EC 3.4.19.9). Catalysed by gamma-glutamyl hydrolase: 105833742.

## Modules complete in this genome
- Tetrahydrobiopterin biosynthesis, GTP => BH4 (M00842)
